UMP biosynthesis via salvage pathway in Streptococcus periodonticum

Class: Pyrimidine metabolism. Proteins placed by automatic annotation (unreviewed entries).

Sub-pathway: UMP from uracil
Step 1 of 1: uracil phosphoribosyltransferase (EC 2.4.2.9). Genes: upp (EHW89_02305, A0A3Q9EXN2)
  UMP + diphosphate = 5-phospho-alpha-D-ribose 1-diphosphate + uracil [RHEA:13017]

Sub-pathway: UMP from uridine
Step 1 of 1: uridine/cytidine kinase (EC 2.7.1.48). Genes: udk (EHW89_03500, A0A3Q9EY12)
  cytidine + ATP = CMP + ADP + H(+) [RHEA:24674]
  uridine + ATP = UMP + ADP + H(+) [RHEA:16825]
